A KEGG organism pathway
Organism: Echinicola strongylocentroti (Prokaryotes > Bacteria > Bacteroidota > Echinicola)
Projected from a reference pathway through KEGG orthologs, so not all of it need apply to this organism.

Genes
  DN752_07715: preprotein translocase subunit SecY [K03076]
  secE (DN752_07880): preprotein translocase subunit SecE [K03073]
  secG (DN752_17480): preprotein translocase subunit SecG [K03075]
  DN752_12005: protein translocase subunit SecDF [K12257]
  yajC (DN752_14775): preprotein translocase subunit YajC [K03210]
  DN752_17610: membrane protein insertase YidC [K03217]
  DN752_13330: preprotein translocase subunit SecA [K03070; EC 7.4.2.8]
  DN752_02525: signal recognition particle protein [K03106; EC 3.6.5.4]
  ffs (DN752_18525): signal recognition particle sRNA small type [K01983]
  DN752_09210: signal recognition particle-docking protein FtsY [K03110]
  arsA (DN752_23215): arsenical pump-driving ATPase [K01551; EC 7.3.2.7, 7.3.-.-]
  DN752_04070: twin-arginine translocase TatA/TatE family subunit [K03116]
  tatC (DN752_11970): twin-arginine translocase subunit TatC [K03118]
  DN752_17585: signal peptidase I [K03100; EC 3.4.21.89]
  DN752_11180: lipoprotein signal peptidase [K03101; EC 3.4.23.36]

Name of this pathway: Protein export - Echinicola strongylocentroti
KEGG pathway est03060
Class: Genetic Information Processing > Folding, sorting and degradation
